A KEGG organism pathway
Organism: Panthera tigris altaica (Amur tiger) (Eukaryotes > Animals > Mammals > Carnivora)
Derived from the reference map by orthology, which does not show that the pathway is active here.

Interactions and regulation (reference wiring, genes placed by orthology)
IL2 group (IL2, IL4, IL7, IL9, IL15, IL21, TSLP) activates the complex of IL2RB group (IL2RB, IL2RG, IL4R, IL7R, IL9R, IL15RA, IL21R, CRLF2) + JAK1/JAK3.
The complex of IL2RB group + JAK1/JAK3 activates STAT1 group (STAT1, STAT3, STAT5A, STAT5B, STAT6) by phosphorylation.
STAT1 group changes state to STAT1 group.
STAT1 group induces expression of CISH, SOCS2 group (SOCS2, SOCS4, SOCS5, SOCS7, SOCS6), BCL2, BCL2L1, MCL1, PIM1, MYC, CCND1/CCND2/CCND3, CDKN1A, AOX1/102967431 [AOX] and GFAP.
CISH inhibits STAT1 group, STAT5A/STAT5B, STAT1/STAT3/STAT6, STAT3, STAT3/STAT4, STAT3/STAT5A/STAT5B, STAT1/STAT2 and STAT1/STAT3.
STAT3 changes state to STAT3.
STAT3 induces expression of CISH, SOCS2 group, BCL2, BCL2L1, MCL1, PIM1, MYC, CCND1/CCND2/CCND3, CDKN1A, AOX1/102967431 [AOX] and GFAP.
SOCS2 group inhibits JAK1/JAK3, JAK2, the complex of JAK1/JAK2 + TYK2, the complex of JAK1/JAK3 + TYK2, the complex of JAK2 + TYK2, the complex of JAK1 + TYK2 and JAK1/JAK2.
JAK1/JAK3 activates PTPN11/102954137 [PTPN11] and PIK3CD group (PIK3CD, PIK3CA, PIK3CB, PIK3R3, PIK3R1, PIK3R2) by phosphorylation.
PIK3CD group indirectly activates AKT3/AKT2.
AKT3/AKT2 indirectly activates MTOR.
The complex of JAK1/JAK3 + TYK2 activates PTPN11/102954137 [PTPN11] and PIK3CD group by phosphorylation.
The complex of JAK1/JAK2 + TYK2 activates PTPN11/102954137 [PTPN11] and PIK3CD group by phosphorylation.
JAK2 activates PTPN11/102954137 [PTPN11] and PIK3CD group by phosphorylation.
The complex of JAK1 + TYK2 activates PTPN11/102954137 [PTPN11] and PIK3CD group by phosphorylation.
The complex of JAK2 + TYK2 activates PTPN11/102954137 [PTPN11] and PIK3CD group by phosphorylation.
JAK1/JAK2 activates PTPN11/102954137 [PTPN11] and PIK3CD group by phosphorylation.
STAT1/STAT3/STAT6 changes state to STAT1/STAT3/STAT6.
STAT1/STAT3/STAT6 induces expression of CISH, SOCS2 group, BCL2, BCL2L1, MCL1, PIM1, MYC, CCND1/CCND2/CCND3, CDKN1A, AOX1/102967431 [AOX] and GFAP.
STAT5A/STAT5B changes state to STAT5A/STAT5B.
STAT5A/STAT5B induces expression of CISH, SOCS2 group, BCL2, BCL2L1, MCL1, PIM1, MYC, CCND1/CCND2/CCND3, CDKN1A, AOX1/102967431 [AOX] and GFAP.
STAT1/STAT2 changes state to STAT1/STAT2.
STAT1/STAT2 induces expression of CISH, SOCS2 group, BCL2, BCL2L1, MCL1, PIM1, MYC, CCND1/CCND2/CCND3, CDKN1A, AOX1/102967431 [AOX] and GFAP.
STAT3/STAT5A/STAT5B changes state to STAT3/STAT5A/STAT5B.
STAT3/STAT5A/STAT5B induces expression of CISH, SOCS2 group, BCL2, BCL2L1, MCL1, PIM1, MYC, CCND1/CCND2/CCND3, CDKN1A, AOX1/102967431 [AOX] and GFAP.
STAT3/STAT4 changes state to STAT3/STAT4.
STAT3/STAT4 induces expression of CISH, SOCS2 group, BCL2, BCL2L1, MCL1, PIM1, MYC, CCND1/CCND2/CCND3, CDKN1A, AOX1/102967431 [AOX] and GFAP.
STAT1/STAT3 changes state to STAT1/STAT3.
STAT1/STAT3 induces expression of CISH, SOCS2 group, BCL2, BCL2L1, MCL1, PIM1, MYC, CCND1/CCND2/CCND3, CDKN1A, AOX1/102967431 [AOX] and GFAP.
STAT1/STAT3 changes state to STAT1/STAT3.
STAT1/STAT3 induces expression of CISH, SOCS2 group, BCL2, BCL2L1, MCL1, PIM1, MYC, CCND1/CCND2/CCND3, CDKN1A, AOX1/102967431 [AOX] and GFAP.
PTPN2 inhibits JAK1/JAK3, JAK2, the complex of JAK1/JAK2 + TYK2, the complex of JAK1/JAK3 + TYK2, the complex of JAK2 + TYK2, the complex of JAK1 + TYK2 and JAK1/JAK2 by dephosphorylation.
PTPN6 inhibits JAK1/JAK3, JAK2, the complex of JAK1/JAK2 + TYK2, the complex of JAK1/JAK3 + TYK2, the complex of JAK2 + TYK2, the complex of JAK1 + TYK2 and JAK1/JAK2 by dephosphorylation.
STAM2/STAM activates JAK1/JAK3, JAK2, the complex of JAK1/JAK2 + TYK2, the complex of JAK1/JAK3 + TYK2, the complex of JAK2 + TYK2, the complex of JAK1 + TYK2 and JAK1/JAK2.
IL5/CSF2 activates the complex of JAK2 + IL5RA/CSF2RA/CSF2RB.
The complex of JAK2 + IL5RA/CSF2RA/CSF2RB activates STAT5A/STAT5B by phosphorylation.
IL6 group (IL6, IL11, IL13, IL27, IL31, OSM, LIF, CNTF, CTF1, CLCF1, 102961337 [CTF2]) activates the complex of JAK1/JAK2 + IL4R group (IL4R, IL6R, IL6ST, IL11RA, IL13RA1, IL13RA2, IL27RA, IL31RA, OSMR, LIFR, CNTFR) + TYK2.
The complex of JAK1/JAK2 + IL4R group + TYK2 activates STAT1/STAT3/STAT6 by phosphorylation.
IL10 group (IL10, IL19, IL22, IL20, IL24, IL26) activates the complex of IL10RA group (IL10RA, IL10RB, IL20RA, IL20RB, IL22RA1, IL22RA2) + JAK1/JAK3 + TYK2.
The complex of IL10RA group + JAK1/JAK3 + TYK2 activates STAT3 by phosphorylation.
PTPN2 inhibits STAT1 group, STAT5A/STAT5B, STAT1/STAT3/STAT6, STAT3, STAT3/STAT4, STAT3/STAT5A/STAT5B, STAT1/STAT2 and STAT1/STAT3 by dephosphorylation.
PIAS1 group (PIAS1, PIAS2, PIAS3, PIAS4) inhibits STAT1 group, STAT5A/STAT5B, STAT1/STAT3/STAT6, STAT3, STAT3/STAT4, STAT3/STAT5A/STAT5B, STAT1/STAT2 and STAT1/STAT3.
IL12A/IL12B/IL23A activates the complex of JAK2 + IL12RB1/IL12RB2/IL23R + TYK2.
The complex of JAK2 + IL12RB1/IL12RB2/IL23R + TYK2 activates STAT3/STAT4 by phosphorylation.
EPO group (EPO, GH1, PRL, THPO, CSF3, LEP) activates the complex of JAK2 + EPOR group (EPOR, GHR, PRLR, MPL, CSF3R, LEPR).
The complex of JAK2 + EPOR group activates STAT3/STAT5A/STAT5B by phosphorylation.
IFNB1 group (IFNB1, IFNE, IFNK, IFNL1, IFNW1, 102956750 [IFNA], 102950555 [IFNL2_3], 102950865 [IFNL2_3], 102956175 [IFNW]) activates the complex of JAK1 + IFNAR1 group (IFNAR1, IFNAR2, IFNLR1, IL10RB) + TYK2.
The complex of JAK1 + IFNAR1 group + TYK2 activates STAT1/STAT2 by phosphorylation.
EP300/CREBBP activates STAT1 group, STAT5A/STAT5B, STAT1/STAT3/STAT6, STAT3, STAT3/STAT4, STAT3/STAT5A/STAT5B, STAT1/STAT2 and STAT1/STAT3.
IFNG activates the complex of JAK1/JAK2 + IFNGR1/IFNGR2.
The complex of JAK1/JAK2 + IFNGR1/IFNGR2 activates STAT1/STAT3 by phosphorylation.
EGF/PDGFB activates the complex of JAK1/JAK2 + EGFR/PDGFRA/PDGFRB.
The complex of JAK1/JAK2 + EGFR/PDGFRA/PDGFRB activates STAT1/STAT3 by phosphorylation.
IRF9 binds STAT1/STAT2.
The complex of GRB2 + PTPN11/102954137 [PTPN11] activates SOS1/SOS2.
SOS1/SOS2 activates HRAS.
HRAS activates RAF1.

Genes
AOX1 (102949513): aldehyde oxidase [K00157; EC 1.2.3.1]
102967431: aldehyde oxidase 2 [K00157; EC 1.2.3.1]
PIK3CD (102953082): phosphatidylinositol-4,5-bisphosphate 3-kinase catalytic subunit delta [K00922; EC 2.7.1.153]
PIK3CA (102965070): phosphatidylinositol-4,5-bisphosphate 3-kinase catalytic subunit alpha [K00922; EC 2.7.1.153]
PIK3CB (102972487): phosphatidylinositol-4,5-bisphosphate 3-kinase catalytic subunit beta [K00922; EC 2.7.1.153]
BCL2 (102953487): BCL2, apoptosis regulator [K02161]
MCL1 (102965985): BCL2 family apoptosis regulator [K02539]
PIK3R3 (102949853): phosphoinositide-3-kinase regulatory subunit 3 [K02649]
PIK3R1 (102952993): phosphoinositide-3-kinase regulatory subunit 1 [K02649]
PIK3R2 (102967709): phosphoinositide-3-kinase regulatory subunit 2 [K02649]
HRAS (102952119): HRas proto-oncogene, GTPase [K02833]
SOS1 (102949403): SOS Ras/Rac guanine nucleotide exchange factor 1 [K03099]
SOS2 (102950748): SOS Ras/Rho guanine nucleotide exchange factor 2 [K03099]
EGF (102959656): epidermal growth factor [K04357]
EGFR (102967370): epidermal growth factor receptor [K04361; EC 2.7.10.1]
PDGFRA (102955481): platelet derived growth factor receptor alpha [K04363; EC 2.7.10.1]
GRB2 (102970459): growth factor receptor bound protein 2 [K04364]
RAF1 (102955852): Raf-1 proto-oncogene, serine/threonine kinase [K04366; EC 2.7.11.1]
MYC (102954147): v-myc avian myelocytomatosis viral oncogene homolog [K04377]
JAK2 (102950330): Janus kinase 2 [K04447; EC 2.7.10.2]
AKT3 (102952603): AKT serine/threonine kinase 3 [K04456; EC 2.7.11.1]
AKT2 (102954757): AKT serine/threonine kinase 2 [K04456; EC 2.7.11.1]
EP300 (102953207): E1A binding protein p300 [K04498; EC 2.3.1.48]
CREBBP (102968704): CREB binding protein [K04498; EC 2.3.1.48]
CCND1 (102959906): cyclin D1 [K04503]
BCL2L1 (102950221): BCL2 like 1 [K04570]
IFNG (102963756): interferon gamma [K04687]
STAT3 (102957987): signal transducer and activator of transcription 3 [K04692]
IRF9 (102955306): interferon regulatory factor 9 [K04693]
SOCS2 (102953997): suppressor of cytokine signaling 2 [K04695]
SOCS4 (102971697): suppressor of cytokine signaling 4 [K04697]
SOCS5 (102956379): suppressor of cytokine signaling 5 [K04698]
SOCS7 (102958834): suppressor of cytokine signaling 7 [K04699]
SOCS6 (102967225): suppressor of cytokine signaling 6 [K04699]
CISH (102970540): cytokine inducible SH2 containing protein [K04701]
PIM1 (102961019): Pim-1 proto-oncogene, serine/threonine kinase [K04702; EC 2.7.11.1]
STAM2 (102962612): signal transducing adaptor molecule 2 [K04705]
STAM (102968955): signal transducing adaptor molecule [K04705]
PIAS1 (102949895): protein inhibitor of activated STAT 1 [K04706; EC 2.3.2.-]
CSF2RB (102966236): colony stimulating factor 2 receptor beta common subunit [K04738]
IL6R (102951407): interleukin 6 receptor [K05055]
IL11RA (102961264): interleukin 11 receptor alpha [K05056]
OSMR (102959455): oncostatin M receptor [K05057]
LIFR (102960398): leukemia inhibitory factor receptor [K05058]
CNTFR (102966127): ciliary neurotrophic factor receptor [K05059]
IL6ST (102968948): interleukin 6 signal transducer [K05060]
CSF3R (102961715): colony stimulating factor 3 receptor [K05061]
LEPR (102958761): leptin receptor [K05062]
IL12RB1 (102959877): interleukin 12 receptor beta-1 [K05063]
IL12RB2 (102953239): interleukin 12 receptor beta-2 [K05064]
IL23R (102953911): interleukin 23 receptor [K05065]
CSF2RA (102966764): granulocyte-macrophage colony-stimulating factor receptor alpha [K05066]
IL5RA (102972625): interleukin 5 receptor alpha [K05067]
IL2RB (102965369): interleukin 2 receptor subunit beta [K05069]
IL2RG (102966580): interleukin 2 receptor subunit gamma [K05070]
IL4R (102949893): interleukin 4 receptor [K05071]
IL7R (102953956): interleukin 7 receptor [K05072]
IL9R (102971955): interleukin 9 receptor [K05073]
IL15RA (102970696): interleukin 15 receptor alpha [K05074]
IL21R (102949594): interleukin 21 receptor [K05075]
IL13RA1 (102949045): interleukin 13 receptor alpha-1 [K05076]
IL13RA2 (102965374): interleukin 13 receptor alpha-2 [K05077]
CRLF2 (102962084): thymic stromal-derived lymphopoietin receptor [K05078]
EPOR (102948529): erythropoietin receptor [K05079]
GHR (102952019): growth hormone receptor [K05080]
PRLR (102955301): prolactin receptor [K05081]
MPL (102971951): thrombopoietin receptor [K05082]
PDGFRB (102954207): platelet derived growth factor receptor beta [K05089; EC 2.7.10.1]
IFNAR1 (102955444): interferon alpha and beta receptor subunit 1 [K05130]
IFNAR2 (102954859): interferon alpha and beta receptor subunit 2 [K05131]
IFNGR1 (102952498): interferon gamma receptor 1 [K05132]
IFNGR2 (102955729): interferon gamma receptor 2 [K05133]
IL10RA (102957778): interleukin 10 receptor alpha [K05134]
IL10RB (102954576): interleukin 10 receptor beta [K05135]
IL20RA (102953488): interleukin 20 receptor alpha [K05136]
IL20RB (102967514): interleukin 20 receptor beta [K05137]
IL22RA1 (102962237): interleukin 22 receptor alpha 1 [K05138]
IL22RA2 (102952984): interleukin 22 receptor alpha 2 [K05139]
IFNLR1 (102950777): interferon lambda receptor 1 [K05140]
IL6 (102968780): interleukin 6 [K05405]
IL12A (102971802): interleukin 12A [K05406]
102956750: interferon alpha-2-like [K05414]
IFNB1 (102960421): interferon beta 1 [K05415]
IL11 (102959934): interleukin 11 [K05417]
OSM (102967884): oncostatin M [K05418]
LIF (102968372): leukemia inhibitory factor [K05419]
CNTF (102965731): ciliary neurotrophic factor [K05420]
CLCF1 (102952601): cardiotrophin-like cytokine factor 1 [K05421]
CTF1 (102968414): cardiotrophin-1 [K05422]
CSF3 (102965612): colony stimulating factor 3 [K05423]
LEP (102953663): leptin [K05424]
IL12B (102959546): interleukin 12B [K05425]
IL23A (102967682): interleukin 23 subunit alpha [K05426]
CSF2 (102966574): colony stimulating factor 2 [K05427]
IL5 (102964358): interleukin 5 [K05428]
IL2 (102957506): interleukin 2 [K05429]
IL4 (102963113): interleukin 4 [K05430]
IL7 (102960296): interleukin 7 [K05431]
IL9 (102971669): interleukin 9 [K05432]
IL15 (102960289): interleukin 15 [K05433]
IL21 (102956388): interleukin 21 [K05434]
IL13 (102963390): interleukin 13 [K05435]
TSLP (102958587): thymic stromal lymphopoietin [K05436]
EPO (102949527): erythropoietin [K05437]
GH1 (102954011): somatotropin [K05438]
PRL (102970648): prolactin [K05439]
102956175: interferon omega-1-like [K05440]
IFNW1 (102956457): interferon omega-1 [K05440]
IFNK (102955577): interferon kappa [K05441]
IFNE (102959561): interferon epsilon [K05442]
IL10 (102957558): interleukin 10 [K05443]
IL19 (102957863): interleukin 19 [K05444]
IL22 (102954455): interleukin 22 [K05445]
IL26 (102964039): interleukin 26 [K05446]
IFNL1 (102965761): interferon lambda 1 [K05447]
GFAP (102954891): glial fibrillary acidic protein [K05640]
PTPN6 (102951517): protein tyrosine phosphatase, non-receptor type 6 [K05697; EC 3.1.3.48]
CDKN1A (102964051): cyclin dependent kinase inhibitor 1A [K06625]
THPO (102953221): thrombopoietin [K06854]
MTOR (102967196): mechanistic target of rapamycin [K07203; EC 2.7.11.1]
PTPN11 (102951653): protein tyrosine phosphatase, non-receptor type 11 [K07293; EC 3.1.3.48]
102954137: tyrosine-protein phosphatase non-receptor type 11-like [K07293; EC 3.1.3.48]
CCND2 (102970259): cyclin D2 [K10151]
CCND3 (102970915): cyclin D3 [K10152]
JAK1 (102960189): Janus kinase 1 [K11217; EC 2.7.10.2]
JAK3 (102966280): Janus kinase 3 [K11218; EC 2.7.10.2]
TYK2 (102953204): tyrosine kinase 2 [K11219; EC 2.7.10.2]
STAT1 (102953174): signal transducer and activator of transcription 1 [K11220]
STAT2 (102967399): signal transducer and activator of transcription 2 [K11221]
STAT4 (102953648): signal transducer and activator of transcription 4 [K11222]
STAT5A (102972762): signal transducer and activator of transcription 5A [K11223]
STAT5B (102972489): signal transducer and activator of transcription 5B [K11224]
STAT6 (102949991): signal transducer and activator of transcription 6 [K11225]
PIAS2 (102949392): protein inhibitor of activated STAT 2 [K16063; EC 2.3.2.-]
PIAS3 (102963317): protein inhibitor of activated STAT 3 [K16064; EC 2.3.2.-]
PIAS4 (102957072): protein inhibitor of activated STAT 4 [K16065; EC 2.3.2.27]
PDGFB (102971867): platelet derived growth factor subunit B [K17386]
PTPN2 (102953894): protein tyrosine phosphatase, non-receptor type 2 [K18026; EC 3.1.3.48]
IL27RA (102961576): interleukin 27 receptor alpha [K19598]
IL27 (102970427): interleukin 27 [K22629]
IL31RA (102972353): interleukin 31 receptor subunit alpha [K22630]
IL31 (102970803): interleukin 31 [K22631]
IL20 (102961921): interleukin 20 [K22667]
IL24 (102962210): interleukin 24 [K22668]
102950555: interferon lambda-3-like [K22669]
102950865: interferon lambda-3-like [K22669]
102961337: cardiotrophin-2-like [K24382]

Name of this pathway: JAK-STAT signaling pathway - Panthera tigris altaica (Amur tiger)
KEGG pathway ptg04630
Class: Environmental Information Processing > Signal transduction
